Organism: Ophiocordyceps australis. Proteins placed by automatic annotation (unreviewed entries).

Sub-pathway: dimethylallyl diphosphate from isopentenyl diphosphate
Step 1 of 1: isopentenyl-diphosphate Delta-isomerase (EC 5.3.3.2). Genes: CDD82_2393 (A0A2C5XUR8), CDD81_2697 (A0A2C5Y720)
  isopentenyl diphosphate = dimethylallyl diphosphate [RHEA:23284]

Pathway: dimethylallyl diphosphate biosynthesis (isoprenoid biosynthesis) in Ophiocordyceps australis.
